# Solute transport > carrier-mediated transport > MFS superfamily > SP family > monosaccharide transporter (ERD6)

Organism: Manihot esculenta
Source: MapMan bin assignment (MapMan store resource 540)

Genes assigned to this bin (15):
- LOC110601074 (sugar transporter ERD6-like 16)
- LOC110605899 (sugar transporter ERD6-like 6)
- LOC110609467 (sugar transporter ERD6-like 6)
- LOC110615592 (sugar transporter ERD6-like 6)
- LOC110616023 (sugar transporter ERD6-like 7)
- LOC110620575 (sugar transporter ERD6-like 5)
- LOC110620576 (sugar transporter ESL1)
- LOC110620630 (putative sugar transporter ERD6-like 13)
- LOC110621074 (sugar transporter ERD6-like 7)
- LOC110621179 (sugar transporter ERD6-like 5)
- LOC110622215 (sugar transporter ESL1)
- LOC110622333 (sugar transporter ERD6-like 5)
- LOC110622334 (sugar transporter ERD6-like 8)
- LOC110622653 (sugar transporter ERD6-like 5)
- LOC110622654 (sugar transporter ERD6-like 5)

Identifier: 24.2.2.1.5
Parent bin: Solute transport > carrier-mediated transport > MFS superfamily > SP family
